Pyridoxine 5'-phosphate biosynthesis in Oxalobacter formigenes OXCC13

Class: Cofactor biosynthesis. Proteins placed by automatic annotation (unreviewed entries).

Sub-pathway: pyridoxine 5'-phosphate from D-erythrose 4-phosphate
Step 3 of 5: phosphoserine transaminase (EC 2.6.1.52). Genes: serC (OFBG_00076, C3XD39)
  4-(phosphooxy)-L-threonine + 2-oxoglutarate = (R)-3-hydroxy-2-oxo-4-phosphooxybutanoate + L-glutamate [RHEA:16573]
  O-phospho-L-serine + 2-oxoglutarate = 3-phosphooxypyruvate + L-glutamate [RHEA:14329]
Step 4 of 5: 4-hydroxythreonine-4-phosphate dehydrogenase (EC 1.1.1.262). Genes: pdxA (OFBG_01548, C3XBE4)
  4-(phosphooxy)-L-threonine + NAD(+) = 3-amino-2-oxopropyl phosphate + CO2 + NADH [RHEA:32275]
Step 5 of 5: pyridoxine 5'-phosphate synthase (EC 2.6.99.2). Genes: pdxJ (OFBG_01331, C3XAS7)
  3-amino-2-oxopropyl phosphate + 1-deoxy-D-xylulose 5-phosphate = pyridoxine 5'-phosphate + phosphate + 2 H2O + H(+) [RHEA:15265]
